Target: Ctsh
Organism: Mus musculus (translated from human by orthology)
Identifier: P49935
Protein name: Pro-cathepsin H

Regulation collected from pathway and interaction resources:
Foxp3 (Forkhead box protein P3) regulates transcription of Ctsh [HTRIdb; PMID 20554955]
Gata2 (Endothelial transcription factor GATA-2) induces transcription of Ctsh [DoRothEA-A, ENCODE-distal, ORegAnno, PAZAR, DoRothEA confidence A; PMID 22951020]
Binding partners, no direction known: Csta [BioGRID, HINT, HPRD, SPIKE; PMID 12581647, 33961781, 16189514]; Csta2 [BioGRID, HINT, HPRD, SPIKE; PMID 12581647, 33961781, 16189514]; Csta3 [BioGRID, HINT, HPRD, SPIKE; PMID 12581647, 33961781, 16189514]; Cstb [HINT, HPRD; PMID 11514663, 33961781]; Cstdc4 [BioGRID, HINT, HPRD, SPIKE; PMID 12581647, 33961781, 16189514]; Cstdc5 [BioGRID, HINT, HPRD, SPIKE; PMID 12581647, 33961781, 16189514]; Cstdc6 [BioGRID, HINT, HPRD, SPIKE; PMID 12581647, 33961781, 16189514]; Stfa1 [BioGRID, HINT, HPRD, SPIKE; PMID 12581647, 33961781, 16189514]; Stfa2 [BioGRID, HINT, HPRD, SPIKE; PMID 12581647, 33961781, 16189514]; Stfa2l1 [BioGRID, HINT, HPRD, SPIKE; PMID 12581647, 33961781, 16189514]; Stfa3 [BioGRID, HINT, HPRD, SPIKE; PMID 12581647, 33961781, 16189514]